A KEGG organism pathway
Organism: Jeongeupia wiesaeckerbachi (Prokaryotes > Bacteria > Betaproteobacteria > Jeongeupia)
Genes are placed on KEGG's reference pathway by orthology. The organism may not use every step.
Only part of this genome's gene assignments is listed here.

## Reaction sequence 1
Step 1: L-Glutamate => gamma-L-Glutamyl-L-cysteine. ATP + L-Glutamate + L-Cysteine <=> ADP + Orthophosphate + gamma-L-Glutamyl-L-cysteine (R00894, EC 6.3.2.2). Catalysed by glutamate---cysteine ligase: gshA (R0382_001446).
Step 2: gamma-L-Glutamyl-L-cysteine => Glutathione. ATP + gamma-L-Glutamyl-L-cysteine + Glycine <=> ADP + Orthophosphate + Glutathione (R00497, EC 6.3.2.3). Catalysed by glutathione synthase: gshB (R0382_001445).

## Further reactions
* 5-Oxoproline => L-Glutamate. ATP + 5-Oxoproline + 2 H2O <=> ADP + Orthophosphate + L-Glutamate (R00251, EC 3.5.2.9). Catalysed by 5-oxoprolinase (ATP-hydrolysing) subunit A: pxpA (R0382_001923); 5-oxoprolinase (ATP-hydrolysing) subunit B: pxpB (R0382_001921).
* NADPH + Glutathione disulfide => NADP+ + Glutathione. 2 Glutathione + NADP+ <=> Glutathione disulfide + NADPH + H+ (R00115, EC 1.8.1.7). Catalysed by glutathione reductase (NADPH): gorA (R0382_000517).
* Glutathione => Glutathione disulfide. Hydrogen peroxide + 2 Glutathione <=> Glutathione disulfide + 2 H2O (R00274, EC 1.11.1.9). Catalysed by glutathione peroxidase: R0382_000183.
* Glutathione => Cys-Gly + L-Glutamate. Glutathione + H2O <=> Cys-Gly + L-Glutamate (R00494, EC 3.4.19.13). Catalysed by gamma-glutamyltranspeptidase / glutathione hydrolase: ggt (R0382_002142).
* Cys-Gly => Glycine + L-Cysteine. Cys-Gly + H2O <=> L-Cysteine + Glycine (R00899, EC 3.4.11.2, 3.4.13.-). Catalysed by aminopeptidase N: pepN (R0382_002501); dipeptidase D: R0382_003238.
* Glutathione + L-Amino acid => (5-L-Glutamyl)-L-amino acid + Cys-Gly. Glutathione + L-Amino acid <=> Cys-Gly + (5-L-Glutamyl)-L-amino acid (R01262, EC 2.3.2.2). Catalysed by gamma-glutamyltranspeptidase / glutathione hydrolase: ggt.
* R-S-Glutathione => R-S-Cysteinylglycine + L-Glutamate. R-S-Glutathione + H2O <=> R-S-Cysteinylglycine + L-Glutamate (R03916, EC 2.3.2.2). Catalysed by gamma-glutamyltranspeptidase / glutathione hydrolase: ggt.
* R-S-Cysteinylglycine => S-Substituted L-cysteine + Glycine. R-S-Cysteinylglycine + H2O <=> S-Substituted L-cysteine + Glycine (R04951, EC 3.4.11.2, 3.4.13.-). Catalysed by aminopeptidase N: pepN; dipeptidase D: R0382_003238.
* NADP+ => NADPH. Isocitrate + NADP+ <=> 2-Oxoglutarate + CO2 + NADPH + H+ (R00267, EC 1.1.1.42). Catalysed by isocitrate dehydrogenase: icd (R0382_000414).
* NADP+ => NADPH. 6-Phospho-D-gluconate + NADP+ <=> D-Ribulose 5-phosphate + CO2 + NADPH + H+ (R01528, EC 1.1.1.44). Catalysed by 6-phosphogluconate dehydrogenase: gnd (R0382_000956).
* NADP+ => NADPH. beta-D-Glucose 6-phosphate + NADP+ <=> D-Glucono-1,5-lactone 6-phosphate + NADPH + H+ (R02736, EC 1.1.1.363, 1.1.1.49). Catalysed by glucose-6-phosphate 1-dehydrogenase: zwf (R0382_000070).

The pathway described above: Glutathione metabolism - Jeongeupia wiesaeckerbachi
KEGG pathway jwk00480
Class: Metabolism > Metabolism of other amino acids

## Modules complete in this genome
* Glutathione biosynthesis, glutamate => glutathione (M00118)
